Organism: Zea mays HP301
Source: MaizeGDB_E2P2_HP301 E2P2 pathway table (computationally predicted pathway/genome database)

Reaction steps:
1. H2O + D-myo-inositol (1,4,5)-trisphosphate => D-myo-inositol (1,4)-bisphosphate + phosphate (EC 3.1.3.56)
   enzyme: inositol-polyphosphate 5-phosphatase, encoded by Zm00027ab102870, Zm00027ab177210, Zm00027ab245750, Zm00027ab299200, Zm00027ab311820, Zm00027ab322210
2. D-myo-inositol (1,4)-bisphosphate + H2O => phosphate + 1D-myo-inositol 4-monophosphate (EC 3.1.3.57)
   no enzyme is linked to this step in the database
3. 1D-myo-inositol 4-monophosphate + H2O => myo-inositol + phosphate (EC 3.1.3.25)
   enzyme: inositol-phosphate phosphatase, encoded by Zm00027ab049620, Zm00027ab211160, Zm00027ab338240

Genes (9): Zm00027ab102870, Zm00027ab177210, Zm00027ab245750, Zm00027ab299200, Zm00027ab311820, Zm00027ab322210, Zm00027ab049620, Zm00027ab211160, Zm00027ab338240

Pathway name: D-myo-inositol (1,4,5)-trisphosphate degradation

Identifier: PWY-6363
Pathway class: Cyclitol Degradation
Linked pathways: myo-inositol -> 3-phosphoinositide biosynthesis -> D-myo-inositol (1,4,5)-trisphosphate biosynthesis; D-myo-inositol (1,4,5)-trisphosphate -> D-myo-inositol (1,4,5)-trisphosphate biosynthesis
Evidence in the reference record: computational

Summary (from the reference record of this pathway):
Summary from MetaCyc: D-myo-inositol (1,4,5)-trisphosphate is a secondary messenger molecule used in signal transduction and lipid signaling in eukaryotic cells. It mediates the biological response of a large number of hormones and neurotransmitters in target cells by regulating calcium release from intracellular stores. D-myo-inositol (1,4,5)-trisphosphate is synthesized by hydrolysis of phosphatidylinositol 4,5-bisphosphate (PIP2), a phospholipid that is located in the plasma membrane, by the action of phospholipase C, as described in D-myo-inositol (1,4,5)-trisphosphate biosynthesis. Once formed, the levels of D-myo-inositol (1,4,5)-trisphosphate are tightly regulated by two mechanisms. In the first mechanism, which is described in this pathway, the compound is dephosphorylated in three successive steps, via D-myo-inositol (1,4)-bisphosphate and 1D-myo-inositol 4-monophosphate [PMID 6285891, 6095097], providing myo-inositol that can be recycled to the plasma membrane as posphatidylinositol. In the second mechanism, D-myo-inositol (1,4,5)-trisphosphate is phosphorylated further to generate additional phosphoinositol compounds, many of which play key roles in various cellular processes (see D-myo-inositol (1,3,4)-trisphosphate biosynthesis).
